Organism: Schrenkiella parvula
Source: MapMan bin assignment (PLAZA 5.0)

Genes assigned to this bin (2):
- Sp5g22840
- Sp2g15580

MapMan bin: Cell wall organisation > hemicellulose > xyloglucan > modification and degradation > alpha-L-fucosidase (FXG)
Identifier: 21.2.1.2.7
Parent bin: Cell wall organisation > hemicellulose > xyloglucan > modification and degradation
